L-isoleucine biosynthesis in Niveispirillum lacus

Class: Amino-acid biosynthesis. Proteins placed by automatic annotation (unreviewed entries).

Sub-pathway: 2-oxobutanoate from pyruvate
Step 1 of 3: (R)-citramalate synthase (EC 2.3.3.21). Genes: CHU95_18755 (A0A255YUD0)
  pyruvate + acetyl-CoA + H2O = (3R)-citramalate + CoA + H(+) [RHEA:19045]

Sub-pathway: L-isoleucine from 2-oxobutanoate
Step 1 of 4: acetolactate synthase (EC 2.2.1.6). Genes: CHU95_18100 (A0A255YTY7), CHU95_18105 (A0A255YU19)
  2 pyruvate + H(+) = (2S)-2-acetolactate + CO2 [RHEA:25249]
Step 2 of 4: ketol-acid reductoisomerase (NADP(+)) (EC 1.1.1.86); ketol-acid reductoisomerase [NAD(P)(+)] (EC 1.1.1.383). Genes: ilvC (CHU95_18110, A0A255YW86)
  (2R)-2,3-dihydroxy-3-methylbutanoate + NADP(+) = (2S)-2-acetolactate + NADPH + H(+) [RHEA:22068]
  (2R,3R)-2,3-dihydroxy-3-methylpentanoate + NADP(+) = (S)-2-ethyl-2-hydroxy-3-oxobutanoate + NADPH + H(+) [RHEA:13493]
Step 3 of 4: dihydroxy-acid dehydratase (EC 4.2.1.9). Genes: ilvD (CHU95_07965, A0A255Z0Y8)
  (2R,3R)-2,3-dihydroxy-3-methylpentanoate = (S)-3-methyl-2-oxopentanoate + H2O [RHEA:27694]
  (2R)-2,3-dihydroxy-3-methylbutanoate = 3-methyl-2-oxobutanoate + H2O [RHEA:24809]
Step 4 of 4: branched-chain-amino-acid transaminase (EC 2.6.1.42). Genes: ilvE (CHU95_15585, A0A255YX59)
  L-leucine + 2-oxoglutarate = 4-methyl-2-oxopentanoate + L-glutamate [RHEA:18321]
  L-isoleucine + 2-oxoglutarate = (S)-3-methyl-2-oxopentanoate + L-glutamate [RHEA:24801]
  L-valine + 2-oxoglutarate = 3-methyl-2-oxobutanoate + L-glutamate [RHEA:24813]
Step 4 of 4: branched-chain-amino-acid transaminase (EC 2.6.1.42). Genes: CHU95_01760 (A0A255Z8N4)
  L-isoleucine + 2-oxoglutarate = (S)-3-methyl-2-oxopentanoate + L-glutamate [RHEA:24801]
  L-leucine + 2-oxoglutarate = 4-methyl-2-oxopentanoate + L-glutamate [RHEA:18321]
  L-valine + 2-oxoglutarate = 3-methyl-2-oxobutanoate + L-glutamate [RHEA:24813]
